Myo-inositol biosynthesis in Neodrepanis coruscans

Class: Polyol metabolism. Proteins placed by automatic annotation (unreviewed entries).

Sub-pathway: myo-inositol from D-glucose 6-phosphate
Step 1 of 2: inositol-3-phosphate synthase (EC 5.5.1.4). Genes: Isyna1 (NEOCOR_R08716, A0A7L2S000)
  D-glucose 6-phosphate = 1D-myo-inositol 3-phosphate [RHEA:10716]
Step 2 of 2: inositol-phosphate phosphatase (EC 3.1.3.25). Genes: Impa2 (NEOCOR_R01755, A0A7L2RF43)
  a myo-inositol phosphate + H2O = myo-inositol + phosphate [RHEA:24056]

Not placed at a step:
Other members. Genes: Impa1 (NEOCOR_R01776, A0A7L2RKB8)
